Hexose metabolism in Anaerocolumna jejuensis DSM 15929

Class: Carbohydrate metabolism. Proteins placed by automatic annotation (unreviewed entries).

Member: aldose 1-epimerase (EC 5.1.3.3). Genes: SAMN02745136_02221 (A0A1M6RBX5)
  alpha-D-glucose = beta-D-glucose [RHEA:10264]
